A KEGG organism pathway
Organism: Methanofollis aquaemaris (Prokaryotes > Archaea > Methanobacteriota > Methanofollis)
Projected from a reference pathway through KEGG orthologs, so not all of it need apply to this organism.

Genes
* RJ40_10140: DHH family phosphoesterase [K07462; EC 3.1.-.-]
* ruvA (RJ40_05110): Holliday junction branch migration protein RuvA [K03550]
* ruvB (RJ40_05105): Holliday junction branch migration DNA helicase RuvB [K03551; EC 5.6.2.4]
* ruvC (RJ40_05115): crossover junction endodeoxyribonuclease RuvC [K01159; EC 3.1.21.10]

This pathway is Homologous recombination - Methanofollis aquaemaris.
KEGG pathway maqe03440
Class: Genetic Information Processing > Replication and repair
